UDP-alpha-D-glucuronate biosynthesis in Pseudohoeflea suaedae

Class: Nucleotide-sugar biosynthesis. Proteins placed by automatic annotation (unreviewed entries).

Sub-pathway: UDP-alpha-D-glucuronate from UDP-alpha-D-glucose
Step 1 of 1: UDP-glucose 6-dehydrogenase (EC 1.1.1.22). Genes: E2A64_07530 (A0A4R5PPY5)
  UDP-alpha-D-glucose + 2 NAD(+) + H2O = UDP-alpha-D-glucuronate + 2 NADH + 3 H(+) [RHEA:23596]
